# Protein biosynthesis > ribosome biogenesis > large ribosomal subunit (LSU) > LSU processome > pre-60S ribosomal subunit nuclear export > export factor (ARX1)

Organism: Physcomitrium patens
Source: MapMan bin assignment (MapMan store resource 542)

Genes assigned to this bin (3):
- pp3c11_15930v3.1
- pp3c2_24640v3.1
- pp3c7_14570v3.1

Identifier: 17.1.2.2.2.2
Parent bin: Protein biosynthesis > ribosome biogenesis > large ribosomal subunit (LSU) > LSU processome > pre-60S ribosomal subunit nuclear export
